MapMan bin: RNA processing > pre-mRNA splicing > U2-type-intron-specific major spliceosome > U5 small nuclear ribonucleoprotein particle (snRNP) > protein factor (U5-15kDa/YLS8)
Species: Hordeum vulgare
Database: MapMan bin assignment (PLAZA 5.0)
Identifier: 16.2.1.4.1
Parent bin: RNA processing > pre-mRNA splicing > U2-type-intron-specific major spliceosome > U5 small nuclear ribonucleoprotein particle (snRNP)

Genes assigned to this bin (2):
- Horvu_MOREX_1H01G269900
- Horvu_MOREX_1H01G499100
